Organism: Microcella alkalica. Proteins placed by automatic annotation (unreviewed entries).

Sub-pathway: dUMP from dCTP
Step 1 of 1: dCTP deaminase (dUMP-forming) (EC 3.5.4.30). Genes: dcd (FHX53_002096, A0A839EDH9)
  dCTP + 2 H2O = dUMP + NH4(+) + diphosphate [RHEA:19205]

Sub-pathway: dUMP from dCTP (dUTP route)
Step 2 of 2: dUTP diphosphatase (EC 3.6.1.23). Genes: dut (FHX53_000572, A0A839EBB9)
  dUTP + H2O = dUMP + diphosphate + H(+) [RHEA:10248]

Pathway: dUMP biosynthesis (pyrimidine metabolism) in Microcella alkalica.
